Glycolate biosynthesis in Acidihalobacter yilgarnensis

Class: Organic acid metabolism. Proteins placed by automatic annotation (unreviewed entries).

Sub-pathway: glycolate from 2-phosphoglycolate
Step 1 of 1: phosphoglycolate phosphatase (EC 3.1.3.18). Genes: BI364_01635 (A0A1D8ISL7)
  2-phosphoglycolate + H2O = glycolate + phosphate [RHEA:14369]
